Peptidoglycan biosynthesis in Arenibacter nanhaiticus

Class: Cell wall biogenesis. Proteins placed by automatic annotation (unreviewed entries).

Member: D-alanine--D-alanine ligase (EC 6.3.2.4). Genes: ddl (SAMN04487911_11552, A0A1M6HWR7)
  2 D-alanine + ATP = D-alanyl-D-alanine + ADP + phosphate + H(+) [RHEA:11224]
Member: UDP-N-acetylmuramate dehydrogenase (EC 1.3.1.98). Genes: murB (SAMN04487911_11578, A0A1M6HYA4)
  UDP-N-acetyl-alpha-D-muramate + NADP(+) = UDP-N-acetyl-3-O-(1-carboxyvinyl)-alpha-D-glucosamine + NADPH + H(+) [RHEA:12248]
Member: glutamate racemase (EC 5.1.1.3). Genes: murI (SAMN04487911_1147, A0A1M6HG28)
  L-glutamate = D-glutamate [RHEA:12813]
Member: UDP-N-acetylmuramoyl-L-alanine--D-glutamate ligase (EC 6.3.2.9). Genes: murD (SAMN04487911_11485, A0A1M6HNA7)
  UDP-N-acetyl-alpha-D-muramoyl-L-alanine + D-glutamate + ATP = UDP-N-acetyl-alpha-D-muramoyl-L-alanyl-D-glutamate + ADP + phosphate + H(+) [RHEA:16429]
Member: UDP-N-acetylglucosamine 1-carboxyvinyltransferase (EC 2.5.1.7). Genes: murA (SAMN04487911_12920, A0A1M6L2G7)
  phosphoenolpyruvate + UDP-N-acetyl-alpha-D-glucosamine = UDP-N-acetyl-3-O-(1-carboxyvinyl)-alpha-D-glucosamine + phosphate [RHEA:18681]
Member: UDP-N-acetylmuramate--L-alanine ligase (EC 6.3.2.8). Genes: murC (SAMN04487911_11488, A0A1M6HNV6)
  UDP-N-acetyl-alpha-D-muramate + L-alanine + ATP = UDP-N-acetyl-alpha-D-muramoyl-L-alanine + ADP + phosphate + H(+) [RHEA:23372]
Member: UDP-N-acetylmuramoyl-L-alanyl-D-glutamate--2,6-diaminopimelate ligase (EC 6.3.2.13). Genes: murE (SAMN04487911_11483, A0A1M6HNE5)
  UDP-N-acetyl-alpha-D-muramoyl-L-alanyl-D-glutamate + meso-2,6-diaminopimelate + ATP = UDP-N-acetyl-alpha-D-muramoyl-L-alanyl-gamma-D-glutamyl-meso-2,6-diaminopimelate + ADP + phosphate + H(+) [RHEA:23676]
Member: UDP-N-acetylmuramoyl-tripeptide--D-alanyl-D-alanine ligase (EC 6.3.2.10). Genes: murF (SAMN04487911_10716, A0A1M6EQH6)
  D-alanyl-D-alanine + UDP-N-acetyl-alpha-D-muramoyl-L-alanyl-gamma-D-glutamyl-meso-2,6-diaminopimelate + ATP = UDP-N-acetyl-alpha-D-muramoyl-L-alanyl-gamma-D-glutamyl-meso-2,6-diaminopimeloyl-D-alanyl-D-alanine + ADP + phosphate + H(+) [RHEA:28374]
Member: phospho-N-acetylmuramoyl-pentapeptide-transferase (EC 2.7.8.13). Genes: mraY (SAMN04487911_11484, A0A1M6HN23)
  UDP-N-acetyl-alpha-D-muramoyl-L-alanyl-gamma-D-glutamyl-meso-2,6-diaminopimeloyl-D-alanyl-D-alanine + di-trans,octa-cis-undecaprenyl phosphate = di-trans,octa-cis-undecaprenyl diphospho-N-acetyl-alpha-D-muramoyl-L-alanyl-D-glutamyl-meso-2,6-diaminopimeloyl-D-alanyl-D-alanine + UMP [RHEA:28386]
Member: undecaprenyldiphospho-muramoylpentapeptide beta-N-acetylglucosaminyltransferase (EC 2.4.1.227). Genes: murG (SAMN04487911_11487, A0A1M6HNN1)
  di-trans,octa-cis-undecaprenyl diphospho-N-acetyl-alpha-D-muramoyl-L-alanyl-D-glutamyl-meso-2,6-diaminopimeloyl-D-alanyl-D-alanine + UDP-N-acetyl-alpha-D-glucosamine = di-trans,octa-cis-undecaprenyl diphospho-[N-acetyl-alpha-D-glucosaminyl-(1->4)]-N-acetyl-alpha-D-muramoyl-L-alanyl-D-glutamyl-meso-2,6-diaminopimeloyl-D-alanyl-D-alanine + UDP + H(+) [RHEA:31227]
Other members. Genes: SAMN04487911_14418 (A0A1M6MMH5), amj (SAMN04487911_14516, A0A1M6MPP5)
